MapMan bin: RNA processing > RNA modification > pseudouridylation > tRNA pseudouridine synthase (TruB)
Species: Capsicum annuum
Database: MapMan bin assignment (PLAZA 5.0)
Identifier: 16.5.3.2
Parent bin: RNA processing > RNA modification > pseudouridylation

Genes assigned to this bin (1):
- CAN.G473.21
